Regulon: Zpz_sc00166.1.g00010.1.sm.mk targets (part 2 of 7)
Species: Zoysia pacifica
Database: PlantRegMap

Genes with the motif in their promoter, continued:
Zpz_sc00138.1.g00020.1.am.mk, Zpz_sc00139.1.g00010.1.sm.mk, Zpz_sc00139.1.g00110.1.sm.mk, Zpz_sc00139.1.g00170.1.sm.mk, Zpz_sc00139.1.g00180.1.am.mk, Zpz_sc00139.1.g00200.1.am.mk, Zpz_sc00139.1.g00260.1.sm.mk, Zpz_sc00140.1.g00030.1.am.mk, Zpz_sc00140.1.g00040.1.am.mk, Zpz_sc00140.1.g00220.1.sm.mkhc, Zpz_sc00140.1.g00280.1.am.mk, Zpz_sc00140.1.g00360.1.am.mkhc, Zpz_sc00141.1.g00020.1.am.mk, Zpz_sc00141.1.g00430.1.am.mk, Zpz_sc00142.1.g00300.1.am.mk, Zpz_sc00142.1.g00700.1.sm.mk, Zpz_sc00143.1.g00120.1.sm.mkhc, Zpz_sc00143.1.g00130.1.am.mk, Zpz_sc00143.1.g00180.1.am.mk, Zpz_sc00143.1.g00290.1.sm.mkhc, Zpz_sc00143.1.g00390.1.sm.mk, Zpz_sc00144.1.g00260.1.sm.mkhc, Zpz_sc00145.1.g00050.1.am.mk, Zpz_sc00145.1.g00160.1.am.mk, Zpz_sc00145.1.g00190.1.sm.mk,
Zpz_sc00145.1.g00320.1.sm.mk, Zpz_sc00145.1.g00410.1.am.mk, Zpz_sc00146.1.g00180.1.sm.mk, Zpz_sc00146.1.g00330.1.sm.mk, Zpz_sc00146.1.g00370.1.sm.mk, Zpz_sc00146.1.g00380.1.am.mk, Zpz_sc00146.1.g00470.1.am.mk, Zpz_sc00146.1.g00480.1.am.mk, Zpz_sc00146.1.g00500.1.es.mkhc, Zpz_sc00146.1.g00530.1.sm.mkhc, Zpz_sc00146.1.g00600.1.sm.mk, Zpz_sc00147.1.g00070.1.am.mk, Zpz_sc00148.1.g00220.1.am.mk, Zpz_sc00148.1.g00320.1.sm.mk, Zpz_sc00148.1.g00330.1.es.mkhc, Zpz_sc00148.1.g00350.1.sm.mk, Zpz_sc00148.1.g00490.1.sm.mk, Zpz_sc00148.1.g00590.1.sm.mk, Zpz_sc00148.1.g00660.1.am.mkhc, Zpz_sc00149.1.g00120.1.am.mkhc, Zpz_sc00149.1.g00170.1.sm.mkhc, Zpz_sc00149.1.g00180.1.am.mk, Zpz_sc00149.1.g00450.1.am.mk, Zpz_sc00149.1.g00500.1.sm.mkhc, Zpz_sc00149.1.g00600.1.sm.mk,
Zpz_sc00149.1.g00610.1.sm.mk, Zpz_sc00149.1.g00620.1.am.mk, Zpz_sc00150.1.g00300.1.sm.mkhc, Zpz_sc00150.1.g00310.1.sm.mk, Zpz_sc00150.1.g00400.1.sm.mk, Zpz_sc00151.1.g00050.1.am.mk, Zpz_sc00151.1.g00180.1.am.mk, Zpz_sc00151.1.g00290.1.am.mk, Zpz_sc00152.1.g00040.1.sm.mkhc, Zpz_sc00152.1.g00080.1.sm.mk, Zpz_sc00152.1.g00120.1.am.mk, Zpz_sc00153.1.g00110.1.sm.mk, Zpz_sc00154.1.g00230.1.sm.mkhc, Zpz_sc00155.1.g00030.1.am.mkhc, Zpz_sc00155.1.g00060.1.am.mk, Zpz_sc00155.1.g00160.1.am.mkhc, Zpz_sc00155.1.g00170.1.sm.mkhc, Zpz_sc00155.1.g00380.1.am.mk, Zpz_sc00155.1.g00470.1.am.mk, Zpz_sc00156.1.g00250.1.am.mk, Zpz_sc00157.1.g00110.1.sm.mk, Zpz_sc00157.1.g00120.1.am.mk, Zpz_sc00157.1.g00150.1.am.mk, Zpz_sc00157.1.g00280.1.sm.mkhc, Zpz_sc00157.1.g00290.1.am.mk,
Zpz_sc00157.1.g00330.1.am.mkhc, Zpz_sc00157.1.g00380.1.sm.mk, Zpz_sc00157.1.g00500.1.sm.mk, Zpz_sc00158.1.g00030.1.am.mk, Zpz_sc00158.1.g00100.1.am.mk, Zpz_sc00158.1.g00210.1.sm.mk, Zpz_sc00158.1.g00390.1.am.mk, Zpz_sc00158.1.g00400.1.sm.mk, Zpz_sc00158.1.g00520.1.sm.mk, Zpz_sc00158.1.g00610.1.sm.mkhc, Zpz_sc00159.1.g00100.1.sm.mk, Zpz_sc00160.1.g00040.1.am.mk, Zpz_sc00160.1.g00240.1.sm.mk, Zpz_sc00160.1.g00260.1.am.mk, Zpz_sc00160.1.g00400.1.sm.mk, Zpz_sc00160.1.g00460.1.es.mkhc, Zpz_sc00161.1.g00110.1.am.mk, Zpz_sc00161.1.g00440.1.sm.mk, Zpz_sc00161.1.g00470.1.sm.mkhc, Zpz_sc00161.1.g00520.1.sm.mkhc, Zpz_sc00162.1.g00100.1.sm.mk, Zpz_sc00162.1.g00110.1.am.mk, Zpz_sc00163.1.g00180.1.sm.mkhc, Zpz_sc00164.1.g00070.1.sm.mkhc, Zpz_sc00164.1.g00240.1.am.mkhc,
Zpz_sc00164.1.g00350.1.am.mk, Zpz_sc00164.1.g00400.1.am.mk, Zpz_sc00164.1.g00430.1.am.mk, Zpz_sc00164.1.g00440.1.am.mk, Zpz_sc00164.1.g00470.1.am.mk, Zpz_sc00164.1.g00520.1.am.mk, Zpz_sc00164.1.g00580.1.am.mk, Zpz_sc00164.1.g00600.1.am.mk, Zpz_sc00165.1.g00430.1.sm.mk, Zpz_sc00165.1.g00520.1.am.mk, Zpz_sc00165.1.g00530.1.sm.mk, Zpz_sc00165.1.g00680.1.am.mk, Zpz_sc00166.1.g00450.1.am.mk, Zpz_sc00167.1.g00220.1.am.mk, Zpz_sc00167.1.g00230.1.am.mk, Zpz_sc00167.1.g00310.1.sm.mkhc, Zpz_sc00168.1.g00120.1.sm.mk, Zpz_sc00168.1.g00130.1.am.mkhc, Zpz_sc00168.1.g00200.1.sm.mkhc, Zpz_sc00168.1.g00220.1.am.mk, Zpz_sc00168.1.g00250.1.sm.mk, Zpz_sc00168.1.g00260.1.sm.mk, Zpz_sc00168.1.g00300.1.sm.mkhc, Zpz_sc00168.1.g00580.1.am.mk, Zpz_sc00169.1.g00040.1.am.mk,
Zpz_sc00169.1.g00060.1.sm.mk, Zpz_sc00169.1.g00110.1.sm.mkhc, Zpz_sc00169.1.g00350.1.am.mk, Zpz_sc00169.1.g00370.1.am.mk, Zpz_sc00169.1.g00440.1.am.mk, Zpz_sc00170.1.g00110.1.am.mk, Zpz_sc00171.1.g00070.1.sm.mk, Zpz_sc00171.1.g00150.1.sm.mkhc, Zpz_sc00171.1.g00160.1.sm.mk, Zpz_sc00171.1.g00210.1.sm.mk, Zpz_sc00171.1.g00370.1.sm.mk, Zpz_sc00171.1.g00440.1.sm.mkhc, Zpz_sc00171.1.g00530.1.am.mk, Zpz_sc00171.1.g00540.1.am.mkhc, Zpz_sc00172.1.g00020.1.es.mkhc, Zpz_sc00172.1.g00030.1.sm.mkhc, Zpz_sc00172.1.g00090.1.am.mk, Zpz_sc00172.1.g00240.1.am.mk, Zpz_sc00172.1.g00310.1.am.mk, Zpz_sc00172.1.g00380.1.sm.mkhc, Zpz_sc00172.1.g00530.1.sm.mk, Zpz_sc00172.1.g00580.1.am.mk, Zpz_sc00173.1.g00050.1.am.mk, Zpz_sc00173.1.g00110.1.am.mk, Zpz_sc00173.1.g00150.1.am.mk,
Zpz_sc00174.1.g00010.1.sm.mk, Zpz_sc00174.1.g00110.1.sm.mkhc, Zpz_sc00174.1.g00130.1.es.mkhc, Zpz_sc00174.1.g00240.1.am.mk, Zpz_sc00174.1.g00370.1.sm.mk, Zpz_sc00174.1.g00480.1.sm.mkhc, Zpz_sc00174.1.g00490.1.am.mk, Zpz_sc00174.1.g00550.1.sm.mk, Zpz_sc00175.1.g00080.1.am.mk, Zpz_sc00175.1.g00090.1.am.mk, Zpz_sc00175.1.g00100.1.am.mk, Zpz_sc00175.1.g00120.1.am.mk, Zpz_sc00175.1.g00130.1.am.mk, Zpz_sc00175.1.g00180.1.sm.mk, Zpz_sc00175.1.g00360.1.am.mk, Zpz_sc00175.1.g00380.1.am.mk, Zpz_sc00175.1.g00450.1.am.mk, Zpz_sc00176.1.g00060.1.sm.mk, Zpz_sc00177.1.g00240.1.am.mk, Zpz_sc00179.1.g00070.1.am.mk, Zpz_sc00179.1.g00080.1.sm.mkhc, Zpz_sc00179.1.g00090.1.am.mk, Zpz_sc00179.1.g00260.1.am.mk, Zpz_sc00180.1.g00070.1.am.mk, Zpz_sc00180.1.g00090.1.am.mk,
Zpz_sc00180.1.g00220.1.am.mkhc, Zpz_sc00180.1.g00290.1.am.mk, Zpz_sc00180.1.g00370.1.sm.mkhc, Zpz_sc00181.1.g00010.1.am.mk, Zpz_sc00181.1.g00140.1.am.mk, Zpz_sc00181.1.g00210.1.am.mk, Zpz_sc00181.1.g00310.1.am.mk, Zpz_sc00181.1.g00340.1.am.mk, Zpz_sc00181.1.g00350.1.sm.mk, Zpz_sc00181.1.g00540.1.sm.mk, Zpz_sc00181.1.g00580.1.am.mk, Zpz_sc00183.1.g00070.1.am.mk, Zpz_sc00183.1.g00220.1.sm.mkhc, Zpz_sc00183.1.g00340.1.sm.mkhc, Zpz_sc00185.1.g00110.1.am.mk, Zpz_sc00186.1.g00110.1.sm.mk, Zpz_sc00186.1.g00120.1.sm.mk, Zpz_sc00186.1.g00250.1.am.mkhc, Zpz_sc00187.1.g00040.1.am.mk, Zpz_sc00187.1.g00060.1.am.mk, Zpz_sc00187.1.g00070.1.am.mk, Zpz_sc00187.1.g00110.1.sm.mk, Zpz_sc00187.1.g00120.1.sm.mk, Zpz_sc00187.1.g00370.1.es.mkhc, Zpz_sc00187.1.g00390.1.sm.mkhc,
Zpz_sc00187.1.g00400.1.am.mk, Zpz_sc00187.1.g00440.1.sm.mkhc, Zpz_sc00187.1.g00600.1.sm.mk, Zpz_sc00187.1.g00610.1.am.mk, Zpz_sc00187.1.g00670.1.sm.mkhc, Zpz_sc00187.1.g00680.1.sm.mk, Zpz_sc00187.1.g00690.1.sm.mk, Zpz_sc00188.1.g00080.1.sm.mk, Zpz_sc00188.1.g00110.1.am.mk, Zpz_sc00188.1.g00160.1.am.mk, Zpz_sc00188.1.g00240.1.sm.mk, Zpz_sc00188.1.g00490.1.am.mk, Zpz_sc00189.1.g00070.1.sm.mk, Zpz_sc00189.1.g00120.1.am.mk, Zpz_sc00189.1.g00130.1.sm.mk, Zpz_sc00189.1.g00190.1.am.mk, Zpz_sc00189.1.g00210.1.am.mk, Zpz_sc00189.1.g00240.1.sm.mkhc, Zpz_sc00189.1.g00250.1.am.mk, Zpz_sc00190.1.g00090.1.sm.mk, Zpz_sc00190.1.g00170.1.am.mkhc, Zpz_sc00191.1.g00070.1.es.mkhc, Zpz_sc00191.1.g00080.1.sm.mkhc, Zpz_sc00192.1.g00080.1.am.mk, Zpz_sc00192.1.g00150.1.sm.mk,
Zpz_sc00192.1.g00410.1.sm.mkhc, Zpz_sc00193.1.g00070.1.am.mk, Zpz_sc00194.1.g00120.1.sm.mk, Zpz_sc00194.1.g00130.1.sm.mkhc, Zpz_sc00194.1.g00200.1.sm.mk, Zpz_sc00194.1.g00420.1.sm.mkhc, Zpz_sc00194.1.g00430.1.sm.mk, Zpz_sc00194.1.g00560.1.sm.mk, Zpz_sc00195.1.g00220.1.sm.mkhc, Zpz_sc00195.1.g00230.1.am.mk, Zpz_sc00196.1.g00010.1.sm.mk, Zpz_sc00196.1.g00110.1.am.mk, Zpz_sc00196.1.g00120.1.sm.mk, Zpz_sc00196.1.g00160.1.am.mk, Zpz_sc00196.1.g00170.1.sm.mkhc, Zpz_sc00196.1.g00300.1.am.mk, Zpz_sc00196.1.g00350.1.sm.mk, Zpz_sc00196.1.g00360.1.sm.mk, Zpz_sc00196.1.g00440.1.sm.mkhc, Zpz_sc00197.1.g00050.1.sm.mk, Zpz_sc00197.1.g00130.1.sm.mkhc, Zpz_sc00197.1.g00200.1.sm.mk, Zpz_sc00197.1.g00320.1.sm.mkhc, Zpz_sc00197.1.g00340.1.es.mkhc, Zpz_sc00198.1.g00010.1.sm.mk,
Zpz_sc00198.1.g00030.1.sm.mkhc, Zpz_sc00198.1.g00110.1.am.mk, Zpz_sc00200.1.g00210.1.sm.mk, Zpz_sc00200.1.g00290.1.sm.mk, Zpz_sc00200.1.g00410.1.am.mkhc, Zpz_sc00201.1.g00040.1.am.mk, Zpz_sc00201.1.g00220.1.sm.mk, Zpz_sc00202.1.g00180.1.sm.mk, Zpz_sc00203.1.g00140.1.am.mk, Zpz_sc00205.1.g00010.1.am.mk, Zpz_sc00205.1.g00110.1.sm.mkhc, Zpz_sc00206.1.g00060.1.am.mk, Zpz_sc00206.1.g00100.1.sm.mkhc, Zpz_sc00206.1.g00110.1.sm.mk, Zpz_sc00206.1.g00310.1.sm.mk, Zpz_sc00207.1.g00170.1.am.mk, Zpz_sc00207.1.g00180.1.am.mk, Zpz_sc00208.1.g00040.1.am.mk, Zpz_sc00208.1.g00100.1.sm.mk, Zpz_sc00208.1.g00110.1.sm.mk, Zpz_sc00208.1.g00120.1.sm.mkhc, Zpz_sc00208.1.g00310.1.sm.mk, Zpz_sc00209.1.g00300.1.am.mk, Zpz_sc00209.1.g00340.1.am.mk, Zpz_sc00210.1.g00150.1.am.mk,
Zpz_sc00210.1.g00350.1.sm.mk, Zpz_sc00210.1.g00410.1.am.mk, Zpz_sc00210.1.g00480.1.es.mkhc, Zpz_sc00211.1.g00010.1.sm.mk, Zpz_sc00211.1.g00060.1.am.mk, Zpz_sc00211.1.g00110.1.am.mk, Zpz_sc00212.1.g00120.1.am.mk, Zpz_sc00212.1.g00180.1.sm.mk, Zpz_sc00214.1.g00170.1.sm.mk, Zpz_sc00215.1.g00030.1.sm.mk, Zpz_sc00215.1.g00070.1.am.mk, Zpz_sc00217.1.g00110.1.am.mk, Zpz_sc00217.1.g00220.1.am.mk, Zpz_sc00218.1.g00030.1.am.mk, Zpz_sc00218.1.g00180.1.sm.mk, Zpz_sc00219.1.g00080.1.am.mk, Zpz_sc00219.1.g00160.1.sm.mk, Zpz_sc00219.1.g00240.1.am.mk, Zpz_sc00219.1.g00250.1.am.mk, Zpz_sc00219.1.g00290.1.sm.mk, Zpz_sc00220.1.g00120.1.am.mk, Zpz_sc00220.1.g00220.1.am.mk, Zpz_sc00220.1.g00350.1.sm.mkhc, Zpz_sc00221.1.g00040.1.sm.mkhc, Zpz_sc00221.1.g00140.1.am.mk,
Zpz_sc00221.1.g00200.1.am.mk, Zpz_sc00221.1.g00240.1.sm.mk, Zpz_sc00222.1.g00020.1.am.mk, Zpz_sc00222.1.g00070.1.am.mk, Zpz_sc00223.1.g00110.1.sm.mkhc, Zpz_sc00223.1.g00120.1.sm.mkhc, Zpz_sc00223.1.g00180.1.am.mk, Zpz_sc00223.1.g00190.1.am.mkhc, Zpz_sc00223.1.g00320.1.am.mk, Zpz_sc00223.1.g00330.1.sm.mk, Zpz_sc00223.1.g00340.1.am.mk, Zpz_sc00223.1.g00490.1.sm.mk, Zpz_sc00224.1.g00080.1.am.mk, Zpz_sc00224.1.g00150.1.sm.mk, Zpz_sc00225.1.g00030.1.am.mk, Zpz_sc00225.1.g00040.1.am.mk, Zpz_sc00226.1.g00030.1.am.mk, Zpz_sc00226.1.g00230.1.am.mk, Zpz_sc00226.1.g00240.1.am.mk, Zpz_sc00226.1.g00270.1.sm.mk, Zpz_sc00227.1.g00060.1.am.mk, Zpz_sc00227.1.g00190.1.am.mk, Zpz_sc00227.1.g00200.1.am.mk, Zpz_sc00227.1.g00300.1.am.mk, Zpz_sc00227.1.g00410.1.am.mk,
Zpz_sc00227.1.g00430.1.sm.mkhc, Zpz_sc00227.1.g00440.1.am.mk, Zpz_sc00227.1.g00510.1.sm.mk, Zpz_sc00228.1.g00150.1.sm.mk, Zpz_sc00228.1.g00200.1.sm.mkhc, Zpz_sc00230.1.g00130.1.sm.mk, Zpz_sc00230.1.g00140.1.sm.mk, Zpz_sc00232.1.g00130.1.am.mk, Zpz_sc00232.1.g00300.1.sm.mk, Zpz_sc00232.1.g00400.1.am.mk, Zpz_sc00232.1.g00420.1.am.mk, Zpz_sc00233.1.g00110.1.am.mk, Zpz_sc00233.1.g00150.1.am.mk, Zpz_sc00234.1.g00260.1.am.mk, Zpz_sc00234.1.g00510.1.es.mkhc, Zpz_sc00234.1.g00530.1.sm.mk, Zpz_sc00234.1.g00600.1.am.mk, Zpz_sc00235.1.g00030.1.am.mk, Zpz_sc00235.1.g00220.1.am.mk, Zpz_sc00235.1.g00290.1.sm.mk, Zpz_sc00235.1.g00340.1.sm.mkhc, Zpz_sc00235.1.g00370.1.sm.mk, Zpz_sc00235.1.g00420.1.am.mk, Zpz_sc00235.1.g00510.1.sm.mkhc, Zpz_sc00236.1.g00020.1.am.mkhc,
Zpz_sc00236.1.g00260.1.sm.mk, Zpz_sc00236.1.g00350.1.am.mk, Zpz_sc00236.1.g00360.1.sm.mk, Zpz_sc00236.1.g00450.1.sm.mk, Zpz_sc00237.1.g00040.1.sm.mkhc, Zpz_sc00237.1.g00280.1.am.mk, Zpz_sc00237.1.g00500.1.am.mk, Zpz_sc00237.1.g00590.1.sm.mkhc, Zpz_sc00237.1.g00690.1.am.mk, Zpz_sc00238.1.g00020.1.sm.mk, Zpz_sc00238.1.g00210.1.sm.mkhc, Zpz_sc00238.1.g00490.1.sm.mk, Zpz_sc00238.1.g00570.1.sm.mk, Zpz_sc00239.1.g00040.1.am.mk, Zpz_sc00239.1.g00160.1.am.mk, Zpz_sc00239.1.g00230.1.sm.mkhc, Zpz_sc00239.1.g00280.1.am.mk, Zpz_sc00239.1.g00290.1.am.mk, Zpz_sc00240.1.g00220.1.sm.mk, Zpz_sc00241.1.g00010.1.am.mk, Zpz_sc00241.1.g00060.1.am.mk, Zpz_sc00241.1.g00120.1.am.mk, Zpz_sc00241.1.g00130.1.am.mk, Zpz_sc00241.1.g00280.1.am.mk, Zpz_sc00241.1.g00320.1.sm.mk,
Zpz_sc00241.1.g00370.1.am.mk, Zpz_sc00241.1.g00380.1.am.mk, Zpz_sc00241.1.g00420.1.sm.mk, Zpz_sc00242.1.g00320.1.sm.mk, Zpz_sc00242.1.g00330.1.sm.mkhc, Zpz_sc00243.1.g00070.1.am.mkhc, Zpz_sc00243.1.g00100.1.am.mk, Zpz_sc00243.1.g00110.1.am.mk, Zpz_sc00243.1.g00170.1.am.mkhc, Zpz_sc00243.1.g00370.1.sm.mk, Zpz_sc00243.1.g00530.1.sm.mk, Zpz_sc00244.1.g00140.1.am.mk, Zpz_sc00244.1.g00210.1.sm.mk, Zpz_sc00244.1.g00220.1.am.mk, Zpz_sc00244.1.g00250.1.sm.mk, Zpz_sc00244.1.g00260.1.am.mk, Zpz_sc00244.1.g00340.1.am.mk, Zpz_sc00245.1.g00240.1.am.mk, Zpz_sc00246.1.g00220.1.am.mk, Zpz_sc00246.1.g00230.1.am.mk, Zpz_sc00246.1.g00240.1.am.mk, Zpz_sc00246.1.g00250.1.am.mk, Zpz_sc00246.1.g00290.1.am.mk, Zpz_sc00246.1.g00310.1.am.mk, Zpz_sc00246.1.g00360.1.sm.mk,
Zpz_sc00246.1.g00380.1.sm.mk, Zpz_sc00246.1.g00420.1.sm.mk, Zpz_sc00246.1.g00490.1.am.mk, Zpz_sc00250.1.g00050.1.am.mk, Zpz_sc00250.1.g00130.1.sm.mk, Zpz_sc00250.1.g00160.1.am.mk, Zpz_sc00251.1.g00250.1.am.mkhc, Zpz_sc00253.1.g00150.1.am.mk, Zpz_sc00253.1.g00200.1.am.mk, Zpz_sc00253.1.g00220.1.am.mk, Zpz_sc00254.1.g00030.1.am.mk, Zpz_sc00254.1.g00080.1.am.mk, Zpz_sc00254.1.g00160.1.sm.mk, Zpz_sc00254.1.g00180.1.am.mkhc, Zpz_sc00254.1.g00230.1.sm.mk, Zpz_sc00257.1.g00330.1.sm.mk, Zpz_sc00257.1.g00340.1.sm.mk, Zpz_sc00257.1.g00530.1.am.mk, Zpz_sc00258.1.g00040.1.am.mk, Zpz_sc00258.1.g00050.1.sm.mkhc, Zpz_sc00258.1.g00160.1.sm.mkhc, Zpz_sc00258.1.g00300.1.sm.mkhc, Zpz_sc00258.1.g00470.1.sm.mk, Zpz_sc00258.1.g00510.1.sm.mk, Zpz_sc00259.1.g00020.1.am.mk,
Zpz_sc00259.1.g00130.1.am.mk, Zpz_sc00259.1.g00230.1.am.mk, Zpz_sc00259.1.g00300.1.sm.mk, Zpz_sc00259.1.g00470.1.sm.mk, Zpz_sc00259.1.g00480.1.sm.mkhc, Zpz_sc00260.1.g00030.1.am.mk, Zpz_sc00261.1.g00020.1.am.mk, Zpz_sc00261.1.g00200.1.sm.mk, Zpz_sc00261.1.g00550.1.sm.mk, Zpz_sc00261.1.g00560.1.sm.mkhc, Zpz_sc00261.1.g00570.1.sm.mkhc, Zpz_sc00262.1.g00030.1.sm.mk, Zpz_sc00263.1.g00020.1.am.mk, Zpz_sc00263.1.g00440.1.sm.mk, Zpz_sc00264.1.g00080.1.am.mk, Zpz_sc00264.1.g00220.1.am.mkhc, Zpz_sc00264.1.g00260.1.sm.mkhc, Zpz_sc00264.1.g00300.1.sm.mk, Zpz_sc00264.1.g00330.1.sm.mkhc, Zpz_sc00264.1.g00370.1.sm.mkhc, Zpz_sc00264.1.g00480.1.sm.mk, Zpz_sc00265.1.g00030.1.sm.mkhc, Zpz_sc00265.1.g00150.1.am.mk, Zpz_sc00265.1.g00230.1.am.mk, Zpz_sc00266.1.g00090.1.sm.mk,
Zpz_sc00266.1.g00200.1.am.mk, Zpz_sc00267.1.g00250.1.am.mk, Zpz_sc00267.1.g00280.1.sm.mk, Zpz_sc00268.1.g00070.1.am.mk, Zpz_sc00268.1.g00080.1.sm.mkhc, Zpz_sc00268.1.g00100.1.am.mk, Zpz_sc00268.1.g00110.1.am.mk, Zpz_sc00268.1.g00150.1.sm.mk, Zpz_sc00268.1.g00190.1.sm.mk, Zpz_sc00268.1.g00280.1.sm.mkhc, Zpz_sc00269.1.g00120.1.am.mkhc, Zpz_sc00269.1.g00160.1.sm.mk, Zpz_sc00269.1.g00210.1.am.mk, Zpz_sc00269.1.g00280.1.am.mkhc, Zpz_sc00269.1.g00290.1.sm.mk, Zpz_sc00271.1.g00010.1.am.mk, Zpz_sc00271.1.g00080.1.am.mk, Zpz_sc00272.1.g00230.1.am.mk, Zpz_sc00272.1.g00250.1.am.mk, Zpz_sc00273.1.g00270.1.sm.mk, Zpz_sc00274.1.g00080.1.sm.mkhc, Zpz_sc00275.1.g00170.1.sm.mk, Zpz_sc00275.1.g00180.1.am.mk, Zpz_sc00275.1.g00200.1.sm.mk, Zpz_sc00275.1.g00230.1.am.mk,
Zpz_sc00275.1.g00440.1.sm.mk, Zpz_sc00275.1.g00460.1.am.mk, Zpz_sc00275.1.g00470.1.sm.mk, Zpz_sc00275.1.g00510.1.sm.mk, Zpz_sc00275.1.g00520.1.sm.mk, Zpz_sc00276.1.g00170.1.am.mk, Zpz_sc00277.1.g00020.1.am.mk, Zpz_sc00277.1.g00130.1.am.mk, Zpz_sc00277.1.g00260.1.sm.mkhc, Zpz_sc00277.1.g00390.1.sm.mkhc, Zpz_sc00278.1.g00010.1.am.mk, Zpz_sc00278.1.g00060.1.am.mkhc, Zpz_sc00278.1.g00130.1.sm.mk, Zpz_sc00278.1.g00210.1.sm.mk, Zpz_sc00278.1.g00220.1.am.mk, Zpz_sc00278.1.g00350.1.am.mk, Zpz_sc00278.1.g00360.1.am.mk, Zpz_sc00278.1.g00470.1.am.mk, Zpz_sc00279.1.g00050.1.sm.mkhc, Zpz_sc00279.1.g00120.1.am.mk, Zpz_sc00279.1.g00130.1.am.mk, Zpz_sc00279.1.g00150.1.am.mk, Zpz_sc00279.1.g00370.1.am.mk, Zpz_sc00280.1.g00070.1.am.mk, Zpz_sc00281.1.g00160.1.sm.mk,
Zpz_sc00281.1.g00220.1.sm.mkhc, Zpz_sc00281.1.g00340.1.sm.mk, Zpz_sc00281.1.g00500.1.am.mk, Zpz_sc00282.1.g00140.1.sm.mk, Zpz_sc00282.1.g00190.1.sm.mk, Zpz_sc00284.1.g00090.1.am.mk, Zpz_sc00284.1.g00120.1.sm.mkhc, Zpz_sc00284.1.g00210.1.sm.mk, Zpz_sc00284.1.g00270.1.sm.mkhc, Zpz_sc00284.1.g00300.1.am.mkhc, Zpz_sc00284.1.g00320.1.am.mk, Zpz_sc00284.1.g00330.1.sm.mk, Zpz_sc00285.1.g00070.1.am.mk, Zpz_sc00285.1.g00090.1.am.mk, Zpz_sc00286.1.g00100.1.am.mk, Zpz_sc00286.1.g00110.1.am.mkhc, Zpz_sc00286.1.g00160.1.am.mk, Zpz_sc00286.1.g00330.1.am.mkhc, Zpz_sc00286.1.g00340.1.am.mk, Zpz_sc00287.1.g00210.1.am.mk, Zpz_sc00288.1.g00140.1.am.mk, Zpz_sc00289.1.g00030.1.sm.mk, Zpz_sc00289.1.g00180.1.sm.mkhc, Zpz_sc00291.1.g00100.1.sm.mk, Zpz_sc00292.1.g00090.1.am.mk,
Zpz_sc00292.1.g00110.1.sm.mk, Zpz_sc00292.1.g00310.1.sm.mkhc, Zpz_sc00292.1.g00320.1.am.mk, Zpz_sc00292.1.g00370.1.sm.mkhc, Zpz_sc00293.1.g00060.1.sm.mkhc, Zpz_sc00296.1.g00070.1.sm.mk, Zpz_sc00297.1.g00140.1.am.mk, Zpz_sc00297.1.g00150.1.sm.mk, Zpz_sc00298.1.g00030.1.am.mk, Zpz_sc00298.1.g00040.1.sm.mk, Zpz_sc00298.1.g00100.1.sm.mk, Zpz_sc00298.1.g00140.1.sm.mk, Zpz_sc00298.1.g00150.1.am.mk, Zpz_sc00298.1.g00200.1.sm.mk, Zpz_sc00298.1.g00260.1.am.mk, Zpz_sc00298.1.g00270.1.am.mk, Zpz_sc00298.1.g00330.1.am.mk, Zpz_sc00298.1.g00360.1.sm.mk, Zpz_sc00300.1.g00170.1.sm.mkhc, Zpz_sc00302.1.g00080.1.sm.mk, Zpz_sc00302.1.g00180.1.sm.mkhc, Zpz_sc00302.1.g00300.1.am.mk, Zpz_sc00302.1.g00310.1.am.mk, Zpz_sc00302.1.g00400.1.sm.mk, Zpz_sc00304.1.g00070.1.sm.mk,
Zpz_sc00304.1.g00200.1.am.mk, Zpz_sc00304.1.g00260.1.sm.mk, Zpz_sc00304.1.g00500.1.sm.mk, Zpz_sc00306.1.g00180.1.sm.mk, Zpz_sc00306.1.g00350.1.am.mk, Zpz_sc00307.1.g00100.1.sm.mkhc, Zpz_sc00307.1.g00130.1.sm.mk, Zpz_sc00307.1.g00230.1.am.mk, Zpz_sc00307.1.g00260.1.sm.mk, Zpz_sc00308.1.g00040.1.am.mk, Zpz_sc00308.1.g00110.1.am.mk, Zpz_sc00309.1.g00090.1.am.mk, Zpz_sc00309.1.g00310.1.sm.mkhc, Zpz_sc00309.1.g00320.1.sm.mk, Zpz_sc00310.1.g00060.1.sm.mk, Zpz_sc00310.1.g00070.1.sm.mkhc, Zpz_sc00310.1.g00280.1.am.mk, Zpz_sc00310.1.g00360.1.sm.mkhc, Zpz_sc00310.1.g00400.1.am.mk, Zpz_sc00310.1.g00410.1.am.mk, Zpz_sc00311.1.g00080.1.am.mk, Zpz_sc00311.1.g00110.1.am.mk, Zpz_sc00311.1.g00170.1.sm.mkhc, Zpz_sc00311.1.g00180.1.am.mk, Zpz_sc00311.1.g00230.1.es.mkhc,
Zpz_sc00311.1.g00270.1.am.mk, Zpz_sc00313.1.g00230.1.sm.mk, Zpz_sc00313.1.g00290.1.sm.mkhc, Zpz_sc00313.1.g00360.1.am.mk, Zpz_sc00314.1.g00110.1.sm.mkhc, Zpz_sc00314.1.g00140.1.sm.mk, Zpz_sc00314.1.g00150.1.am.mk, Zpz_sc00314.1.g00160.1.sm.mk, Zpz_sc00314.1.g00340.1.sm.mk, Zpz_sc00314.1.g00370.1.am.mk, Zpz_sc00314.1.g00450.1.am.mk, Zpz_sc00314.1.g00470.1.am.mk, Zpz_sc00314.1.g00480.1.am.mk, Zpz_sc00314.1.g00490.1.sm.mk, Zpz_sc00315.1.g00100.1.am.mkhc, Zpz_sc00316.1.g00080.1.am.mk, Zpz_sc00316.1.g00100.1.am.mk, Zpz_sc00316.1.g00110.1.am.mk, Zpz_sc00316.1.g00150.1.sm.mk, Zpz_sc00317.1.g00120.1.am.mk, Zpz_sc00317.1.g00140.1.am.mk, Zpz_sc00318.1.g00230.1.am.mk, Zpz_sc00318.1.g00290.1.sm.mkhc, Zpz_sc00318.1.g00300.1.am.mk, Zpz_sc00318.1.g00310.1.am.mk,
Zpz_sc00318.1.g00320.1.am.mk, Zpz_sc00319.1.g00150.1.es.mkhc, Zpz_sc00321.1.g00150.1.am.mk, Zpz_sc00321.1.g00180.1.sm.mkhc, Zpz_sc00322.1.g00490.1.sm.mkhc, Zpz_sc00322.1.g00610.1.sm.mk, Zpz_sc00323.1.g00110.1.sm.mkhc, Zpz_sc00324.1.g00210.1.am.mk, Zpz_sc00325.1.g00030.1.sm.mk, Zpz_sc00326.1.g00100.1.am.mk, Zpz_sc00329.1.g00010.1.am.mk, Zpz_sc00329.1.g00080.1.am.mk, Zpz_sc00329.1.g00090.1.sm.mk, Zpz_sc00329.1.g00150.1.am.mk, Zpz_sc00329.1.g00260.1.am.mk, Zpz_sc00331.1.g00090.1.am.mk, Zpz_sc00334.1.g00070.1.sm.mkhc, Zpz_sc00334.1.g00100.1.am.mk, Zpz_sc00335.1.g00120.1.am.mk, Zpz_sc00337.1.g00160.1.am.mk, Zpz_sc00338.1.g00040.1.am.mk, Zpz_sc00338.1.g00110.1.am.mk, Zpz_sc00338.1.g00170.1.sm.mkhc, Zpz_sc00338.1.g00280.1.am.mk, Zpz_sc00338.1.g00290.1.sm.mkhc,
Zpz_sc00339.1.g00370.1.am.mk, Zpz_sc00340.1.g00130.1.sm.mkhc, Zpz_sc00340.1.g00140.1.sm.mk, Zpz_sc00341.1.g00080.1.am.mk, Zpz_sc00341.1.g00170.1.sm.mkhc, Zpz_sc00341.1.g00230.1.am.mk, Zpz_sc00341.1.g00390.1.sm.mkhc, Zpz_sc00341.1.g00480.1.sm.mkhc, Zpz_sc00342.1.g00050.1.sm.mk, Zpz_sc00342.1.g00060.1.am.mk, Zpz_sc00344.1.g00030.1.am.mk, Zpz_sc00344.1.g00040.1.am.mk, Zpz_sc00344.1.g00100.1.sm.mkhc, Zpz_sc00344.1.g00250.1.sm.mk, Zpz_sc00344.1.g00280.1.am.mk, Zpz_sc00345.1.g00100.1.am.mk, Zpz_sc00345.1.g00130.1.sm.mkhc, Zpz_sc00346.1.g00230.1.am.mk, Zpz_sc00346.1.g00420.1.sm.mkhc, Zpz_sc00347.1.g00060.1.sm.mk, Zpz_sc00349.1.g00060.1.es.mkhc, Zpz_sc00349.1.g00260.1.sm.mk, Zpz_sc00349.1.g00310.1.sm.mk, Zpz_sc00350.1.g00130.1.sm.mkhc, Zpz_sc00350.1.g00140.1.sm.mkhc,
Zpz_sc00350.1.g00330.1.am.mk, Zpz_sc00351.1.g00150.1.sm.mk, Zpz_sc00351.1.g00170.1.sm.mk, Zpz_sc00351.1.g00300.1.am.mk, Zpz_sc00351.1.g00340.1.am.mk, Zpz_sc00352.1.g00140.1.am.mk, Zpz_sc00352.1.g00170.1.am.mk, Zpz_sc00353.1.g00050.1.sm.mk, Zpz_sc00353.1.g00160.1.am.mk, Zpz_sc00355.1.g00180.1.am.mk, Zpz_sc00356.1.g00030.1.sm.mk, Zpz_sc00356.1.g00080.1.am.mk, Zpz_sc00356.1.g00250.1.am.mk, Zpz_sc00356.1.g00440.1.am.mk, Zpz_sc00357.1.g00160.1.sm.mk, Zpz_sc00357.1.g00170.1.sm.mk, Zpz_sc00357.1.g00250.1.sm.mk, Zpz_sc00358.1.g00040.1.am.mk, Zpz_sc00358.1.g00070.1.sm.mkhc, Zpz_sc00358.1.g00130.1.am.mkhc, Zpz_sc00358.1.g00170.1.sm.mkhc, Zpz_sc00358.1.g00190.1.sm.mkhc, Zpz_sc00358.1.g00200.1.am.mk, Zpz_sc00358.1.g00210.1.am.mk, Zpz_sc00358.1.g00220.1.sm.mkhc,
Zpz_sc00358.1.g00240.1.am.mk, Zpz_sc00358.1.g00380.1.sm.mk, Zpz_sc00358.1.g00430.1.sm.mkhc, Zpz_sc00359.1.g00120.1.am.mk, Zpz_sc00359.1.g00130.1.am.mk, Zpz_sc00359.1.g00190.1.sm.mkhc, Zpz_sc00360.1.g00070.1.sm.mk, Zpz_sc00360.1.g00130.1.am.mk, Zpz_sc00360.1.g00180.1.sm.mkhc, Zpz_sc00361.1.g00040.1.am.mk, Zpz_sc00361.1.g00110.1.am.mkhc, Zpz_sc00361.1.g00120.1.sm.mkhc, Zpz_sc00361.1.g00220.1.sm.mkhc, Zpz_sc00361.1.g00340.1.am.mk, Zpz_sc00361.1.g00410.1.am.mk, Zpz_sc00361.1.g00430.1.sm.mkhc, Zpz_sc00362.1.g00060.1.am.mk, Zpz_sc00363.1.g00030.1.am.mk, Zpz_sc00363.1.g00070.1.es.mkhc, Zpz_sc00363.1.g00410.1.sm.mk, Zpz_sc00365.1.g00100.1.am.mk, Zpz_sc00365.1.g00250.1.sm.mkhc, Zpz_sc00365.1.g00270.1.sm.mk, Zpz_sc00365.1.g00280.1.am.mk, Zpz_sc00365.1.g00300.1.am.mk,
Zpz_sc00365.1.g00320.1.am.mk, Zpz_sc00365.1.g00330.1.am.mk, Zpz_sc00365.1.g00410.1.sm.mk, Zpz_sc00366.1.g00310.1.sm.mkhc, Zpz_sc00367.1.g00010.1.am.mk, Zpz_sc00367.1.g00130.1.sm.mkhc, Zpz_sc00368.1.g00010.1.am.mk, Zpz_sc00368.1.g00020.1.sm.mkhc, Zpz_sc00368.1.g00140.1.sm.mk, Zpz_sc00368.1.g00200.1.am.mk, Zpz_sc00368.1.g00210.1.am.mk, Zpz_sc00368.1.g00270.1.am.mk, Zpz_sc00369.1.g00060.1.sm.mkhc, Zpz_sc00369.1.g00070.1.am.mk, Zpz_sc00369.1.g00100.1.sm.mk, Zpz_sc00370.1.g00140.1.sm.mkhc, Zpz_sc00370.1.g00160.1.sm.mk, Zpz_sc00371.1.g00020.1.am.mk, Zpz_sc00371.1.g00030.1.am.mk, Zpz_sc00371.1.g00050.1.sm.mkhc, Zpz_sc00371.1.g00120.1.am.mk, Zpz_sc00372.1.g00010.1.am.mk, Zpz_sc00372.1.g00020.1.am.mkhc, Zpz_sc00372.1.g00090.1.sm.mkhc, Zpz_sc00372.1.g00100.1.sm.mk,
Zpz_sc00372.1.g00140.1.am.mk, Zpz_sc00372.1.g00150.1.am.mk, Zpz_sc00372.1.g00300.1.am.mk, Zpz_sc00372.1.g00360.1.sm.mk, Zpz_sc00373.1.g00320.1.sm.mk, Zpz_sc00373.1.g00400.1.sm.mk, Zpz_sc00374.1.g00010.1.am.mk, Zpz_sc00374.1.g00060.1.sm.mkhc, Zpz_sc00374.1.g00130.1.sm.mkhc, Zpz_sc00374.1.g00160.1.am.mkhc, Zpz_sc00375.1.g00020.1.sm.mkhc, Zpz_sc00375.1.g00030.1.am.mk, Zpz_sc00375.1.g00040.1.am.mk, Zpz_sc00375.1.g00330.1.sm.mkhc, Zpz_sc00375.1.g00340.1.am.mk, Zpz_sc00375.1.g00350.1.am.mk, Zpz_sc00376.1.g00010.1.am.mk, Zpz_sc00376.1.g00040.1.am.mk, Zpz_sc00377.1.g00090.1.sm.mkhc, Zpz_sc00377.1.g00140.1.am.mkhc, Zpz_sc00377.1.g00350.1.sm.mk, Zpz_sc00378.1.g00020.1.am.mk, Zpz_sc00378.1.g00030.1.am.mkhc, Zpz_sc00378.1.g00070.1.sm.mkhc, Zpz_sc00378.1.g00140.1.am.mk,
Zpz_sc00379.1.g00180.1.sm.mk, Zpz_sc00379.1.g00380.1.sm.mkhc, Zpz_sc00380.1.g00040.1.am.mk, Zpz_sc00380.1.g00100.1.am.mk, Zpz_sc00380.1.g00130.1.am.mk, Zpz_sc00380.1.g00180.1.sm.mk, Zpz_sc00381.1.g00080.1.sm.mkhc, Zpz_sc00381.1.g00170.1.sm.mk, Zpz_sc00381.1.g00320.1.am.mk, Zpz_sc00381.1.g00390.1.am.mk, Zpz_sc00382.1.g00110.1.sm.mkhc, Zpz_sc00382.1.g00130.1.sm.mk, Zpz_sc00382.1.g00170.1.sm.mkhc, Zpz_sc00382.1.g00230.1.am.mk, Zpz_sc00382.1.g00420.1.sm.mkhc, Zpz_sc00382.1.g00430.1.am.mk, Zpz_sc00384.1.g00060.1.sm.mk, Zpz_sc00384.1.g00090.1.sm.mkhc, Zpz_sc00384.1.g00120.1.am.mk, Zpz_sc00384.1.g00130.1.am.mk, Zpz_sc00385.1.g00220.1.sm.mkhc, Zpz_sc00385.1.g00400.1.am.mkhc, Zpz_sc00385.1.g00430.1.am.mk, Zpz_sc00385.1.g00440.1.sm.mkhc, Zpz_sc00385.1.g00470.1.am.mk,
Zpz_sc00385.1.g00520.1.sm.mkhc, Zpz_sc00386.1.g00090.1.am.mk, Zpz_sc00386.1.g00100.1.am.mk, Zpz_sc00386.1.g00170.1.sm.mk, Zpz_sc00388.1.g00040.1.sm.mk, Zpz_sc00388.1.g00060.1.am.mk, Zpz_sc00388.1.g00070.1.am.mk, Zpz_sc00388.1.g00200.1.sm.mkhc, Zpz_sc00388.1.g00220.1.sm.mk, Zpz_sc00389.1.g00070.1.sm.mk, Zpz_sc00389.1.g00110.1.am.mkhc, Zpz_sc00389.1.g00150.1.am.mk, Zpz_sc00389.1.g00310.1.am.mk, Zpz_sc00389.1.g00420.1.sm.mkhc, Zpz_sc00390.1.g00090.1.am.mk, Zpz_sc00390.1.g00200.1.sm.mk, Zpz_sc00391.1.g00130.1.am.mk, Zpz_sc00391.1.g00140.1.am.mk, Zpz_sc00391.1.g00200.1.sm.mk, Zpz_sc00391.1.g00210.1.sm.mkhc, Zpz_sc00391.1.g00290.1.sm.mkhc, Zpz_sc00393.1.g00050.1.am.mk, Zpz_sc00393.1.g00150.1.sm.mk, Zpz_sc00393.1.g00160.1.sm.mk, Zpz_sc00393.1.g00280.1.am.mk,
Zpz_sc00393.1.g00330.1.am.mkhc, Zpz_sc00394.1.g00090.1.sm.mk, Zpz_sc00395.1.g00360.1.am.mk, Zpz_sc00395.1.g00440.1.sm.mkhc, Zpz_sc00395.1.g00470.1.es.mkhc, Zpz_sc00396.1.g00090.1.am.mk, Zpz_sc00396.1.g00100.1.am.mk, Zpz_sc00397.1.g00050.1.am.mk, Zpz_sc00397.1.g00190.1.sm.mk, Zpz_sc00398.1.g00060.1.sm.mkhc, Zpz_sc00398.1.g00140.1.am.mk, Zpz_sc00399.1.g00290.1.am.mk, Zpz_sc00400.1.g00200.1.sm.mk, Zpz_sc00401.1.g00060.1.am.mk, Zpz_sc00403.1.g00060.1.am.mk, Zpz_sc00403.1.g00070.1.am.mk, Zpz_sc00403.1.g00280.1.am.mk, Zpz_sc00403.1.g00340.1.sm.mkhc, Zpz_sc00403.1.g00350.1.sm.mk, Zpz_sc00403.1.g00370.1.am.mk, Zpz_sc00403.1.g00450.1.sm.mk, Zpz_sc00404.1.g00030.1.sm.mk, Zpz_sc00405.1.g00190.1.sm.mk, Zpz_sc00406.1.g00380.1.sm.mkhc, Zpz_sc00407.1.g00100.1.am.mk
